# Fluorobenzoate degradation - Methylorubrum populi
KEGG pathway mpo00364
Organism: Methylorubrum populi (Prokaryotes > Bacteria > Alphaproteobacteria > Methylorubrum)
Derived from the reference map by orthology, which does not show that the pathway is active here.
Class: Metabolism > Xenobiotics biodegradation and metabolism

[Reactions]
- Bromoxynil => 3,5-Dibromo-4-hydroxybenzamide. Bromoxynil + H2O <=> 3,5-Dibromo-4-hydroxybenzamide (R07780, EC 4.2.1.84). Catalysed by nitrile hydratase subunit alpha: Mpop_3787; nitrile hydratase subunit beta: Mpop_3785, Mpop_3786.
- 5-Fluoromuconolactone => 2-Maleylacetate. 5-Fluoromuconolactone + H2O <=> 2-Maleylacetate + Hydrofluoric acid (R08120, EC 3.1.1.45). Catalysed by carboxymethylenebutenolidase: Mpop_1756.
- 4-Fluoromuconolactone => 2-Maleylacetate. 4-Fluoromuconolactone + H2O <=> 2-Maleylacetate + Hydrofluoric acid (R08121, EC 3.1.1.45). Catalysed by carboxymethylenebutenolidase: Mpop_1756.
